Arginine and proline metabolism in Clostridium tetani E88 Massachusetts substr E88
Subsystem of EMBL GEMs Clostridium tetani E88 Massachusetts substr E88, a genome-scale metabolic model of Clostridium tetani E88 Massachusetts substr E88. It holds 21 reactions and 14 genes.
The model file names no subsystems; reactions are grouped by the subsystem or pathway that their identifiers have in BiGG, VMH, KEGG or MetaCyc, so a group may be only a fragment of its pathway.

reaction | equation | compartment | EC | gene rule | PMID
Adenosylmethionine decarboxylase | S-Adenosyl-L-methionine + H+ -> S-Adenosylmethioninamine + CO2 | cytosol | 4.1.1.50 | speD | -
Spermidine synthase | S-Adenosylmethioninamine + Putrescine -> 5-Methylthioadenosine + H+ + Spermidine | cytosol | 2.5.1.16 | speE | -
Methylthioadenosine nucleosidase | 5-Methylthioadenosine + H2O -> 5-Methylthio-D-ribose + Adenine | cytosol | 3.2.2.9 | CTC_RS08405 | -
5-methylthioribose kinase | 5-Methylthio-D-ribose + ATP -> ADP + H+ + 5-Methylthio-5-deoxy-D-ribose 1-phosphate | cytosol | 2.7.1.100 | mtnK | -
5-methylthioribose-1-phosphate isomerase | 5-Methylthio-5-deoxy-D-ribose 1-phosphate <-> 5-Methylthio-5-deoxy-D-ribulose 1-phosphate | cytosol | 5.3.1.23 | CTC_RS04760 | -
5-Methylthio-5-deoxy-D-ribulose 1-phosphate dehydratase | 5-Methylthio-5-deoxy-D-ribulose 1-phosphate -> H2O + 2,3-diketo-5-methylthio-1-phosphopentane | cytosol | 4.2.1.109 | - | -
2,3-diketo-5-methylthio-1-phosphopentane degradation reaction | H2O + O2 + 2,3-diketo-5-methylthio-1-phosphopentane -> Formate + 2 H+ + Phosphate + 2-keto-4-methylthiobutyrate | cytosol | - | - | -
2-keto-4-methylthiobutyrate transamination | L-Glutamate + 2-keto-4-methylthiobutyrate -> 2-Oxoglutarate + L-Methionine | cytosol | 2.6.1.5, 2.6.1.57 | nikB | -
Putrescine Transaminase | 2-Oxoglutarate + Putrescine -> 4-Aminobutanal + L-Glutamate | cytosol | 2.6.1.82 | - | -
Aminobutyraldehyde dehydrogenase | 4-Aminobutanal + H2O + NAD+ -> 4-Aminobutanoate + 2 H+ + NADH | cytosol | 1.2.1.3 | CTC_RS12960 | -
N-acetylglutamate synthase | Acetyl-CoA + L-Glutamate -> N-Acetyl-L-glutamate + CoA + H+ | cytosol | 2.3.1.1 | - | -
Glutamate 5-kinase | ATP + L-Glutamate -> ADP + L-Glutamate 5-phosphate | cytosol | 2.7.2.11 | proB | -
Glutamate-5-semialdehyde dehydrogenase | L-Glutamate 5-phosphate + H+ + NADPH -> L-Glutamate 5-semialdehyde + NADP+ + Phosphate | cytosol | 1.2.1.41 | CTC_RS05235 | -
L-glutamate 5-semialdehyde dehydratase (spontaneous) | L-Glutamate 5-semialdehyde -> 1-Pyrroline-5-carboxylate + H+ + H2O | cytosol | - | none (spontaneous) | -
Pyrroline-5-carboxylate reductase | 1-Pyrroline-5-carboxylate + 2 H+ + NADPH -> NADP+ + L-Proline | cytosol | 1.5.1.2 | proC | -
Pyrroline-5-carboxylate reductase(nadh) | 1-Pyrroline-5-carboxylate + 2 H+ + NADH -> NAD+ + L-Proline | cytosol | 1.5.99.8 | proC | -
Argininosuccinate synthase | L-Aspartate + ATP + L-Citrulline -> AMP + N(omega)-(L-Arginino)succinate + H+ + Diphosphate | cytosol | 6.3.4.5 | CTC_RS02820 | -
Argininosuccinate lyase | N(omega)-(L-Arginino)succinate <-> L-Arginine + Fumarate | cytosol | 4.3.2.1 | argH | -
Arginine decarboxylase | L-Arginine + H+ -> Agmatine + CO2 | cytosol | 4.1.1.19 | CTC_RS01035 or CTC_RS11660 | -
Agmatinase | Agmatine + H2O -> Putrescine + Urea | cytosol | 3.5.3.11 | - | -
Ornithine Decarboxylase | H+ + Ornithine -> CO2 + Putrescine | cytosol | 4.1.1.17 | CTC_RS01035 or CTC_RS11660 | -